Pathway: Lysine biosynthesis - Francisella sp. MA067296
KEGG pathway frm00300
Organism: Francisella sp. MA067296 (Prokaryotes > Bacteria > other Gammaproteobacteria > Francisella)
Genes are placed on KEGG's reference pathway by orthology. The organism may not use every step.
Class: Metabolism > Amino acid metabolism

Reactions:
  L-Aspartate => 4-Phospho-L-aspartate. ATP + L-Aspartate <=> ADP + 4-Phospho-L-aspartate (R00480, EC 2.7.2.4). Catalysed by bifunctional aspartokinase / homoserine dehydrogenase 1: BBG19_1271.
  4-Phospho-L-aspartate => L-Aspartate 4-semialdehyde. L-Aspartate 4-semialdehyde + Orthophosphate + NADP+ <=> 4-Phospho-L-aspartate + NADPH + H+ (R02291, EC 1.2.1.11). Catalysed by aspartate-semialdehyde dehydrogenase: BBG19_1272.
  meso-2,6-Diaminoheptanedioate => L-Lysine. meso-2,6-Diaminoheptanedioate <=> L-Lysine + CO2 (R00451, EC 4.1.1.20). Catalysed by diaminopimelate decarboxylase: BBG19_1505.
  meso-2,6-Diaminoheptanedioate => UDP-N-acetylmuramoyl-L-alanyl-gamma-D-glutamyl-meso-2,6-diaminopimelate. ATP + UDP-N-acetylmuramoyl-L-alanyl-D-glutamate + meso-2,6-Diaminoheptanedioate <=> ADP + Orthophosphate + UDP-N-acetylmuramoyl-L-alanyl-gamma-D-glutamyl-meso-2,6-diaminopimelate (R02788, EC 6.3.2.13). Catalysed by UDP-N-acetylmuramoyl-L-alanyl-D-glutamate--2,6-diaminopimelate ligase: BBG19_1275.
  UDP-N-acetylmuramoyl-L-alanyl-gamma-D-glutamyl-meso-2,6-diaminopimelate => UDP-N-acetylmuramoyl-L-alanyl-D-glutamyl-6-carboxy-L-lysyl-D-alanyl-D-alanine. ATP + UDP-N-acetylmuramoyl-L-alanyl-gamma-D-glutamyl-meso-2,6-diaminopimelate + D-Alanyl-D-alanine <=> ADP + Orthophosphate + UDP-N-acetylmuramoyl-L-alanyl-D-glutamyl-6-carboxy-L-lysyl-D-alanyl-D-alanine (R04617, EC 6.3.2.10). Catalysed by UDP-N-acetylmuramoyl-tripeptide--D-alanyl-D-alanine ligase: BBG19_1273.
  L-Homoserine <=> L-Aspartate 4-semialdehyde. L-Homoserine + NAD+ <=> L-Aspartate 4-semialdehyde + NADH + H+ (R01773, EC 1.1.1.3). Catalysed by bifunctional aspartokinase / homoserine dehydrogenase 1: BBG19_1271.
  L-Homoserine <=> L-Aspartate 4-semialdehyde. L-Homoserine + NADP+ <=> L-Aspartate 4-semialdehyde + NADPH + H+ (R01775, EC 1.1.1.3). Catalysed by bifunctional aspartokinase / homoserine dehydrogenase 1: BBG19_1271.

Compounds on the reference map, across all species:
Acetyl-CoA; 2-Oxoglutarate; L-Lysine; L-Aspartate; L-Homoserine; 2-Oxoadipate; L-Aspartate 4-semialdehyde; N6-(L-1,3-Dicarboxypropyl)-L-lysine; LL-2,6-Diaminoheptanedioate; meso-2,6-Diaminoheptanedioate; L-2-Aminoadipate; (R)-2-Hydroxybutane-1,2,4-tricarboxylate; 4-Phospho-L-aspartate; L-2-Amino-6-oxoheptanedioate; 2,3,4,5-Tetrahydrodipicolinate; (Z)-But-1-ene-1,2,4-tricarboxylate; L-2-Aminoadipate 6-semialdehyde; N6-Acetyl-LL-2,6-diaminoheptanedioate; N-Succinyl-LL-2,6-diaminoheptanedioate; N-Succinyl-2-L-amino-6-oxoheptanedioate; UDP-N-acetylmuramoyl-L-alanyl-gamma-D-glutamyl-meso-2,6-diaminopimelate; UDP-N-acetylmuramoyl-L-alanyl-D-glutamyl-6-carboxy-L-lysyl-D-alanyl-D-alanine; alpha-Aminoadipoyl-S-acyl enzyme; N-Acetyl-L-2-amino-6-oxopimelate; L-2-Aminoadipate adenylate; Homoisocitrate; L-Pyrrolysine; LysW-gamma-L-alpha-aminoadipate; LysW-gamma-L-alpha-aminoadipyl 6-phosphate; LysW-gamma-L-alpha-aminoadipate 6-semialdehyde; LysW-gamma-L-lysine; (2S,4S)-4-Hydroxy-2,3,4,5-tetrahydrodipicolinate; (2R,3R)-3-Methylornithine; (2R,3R)-3-Methylornithinyl-N6-lysine; (2R,3R)-3-Methylglutamyl-5-semialdehyde-N6-lysine

Related pathways:
  Glycolysis / Gluconeogenesis; Citrate cycle (TCA cycle); Alanine, aspartate and glutamate metabolism; Glycine, serine and threonine metabolism; Lysine degradation; Peptidoglycan biosynthesis; Pyruvate metabolism
